Glycolysis / Gluconeogenesis - Kaistella faecalis
KEGG pathway cfae00010
Organism: Kaistella faecalis (Prokaryotes > Bacteria > Bacteroidota > Kaistella)
Derived from the reference map by orthology, which does not show that the pathway is active here.
Class: Metabolism > Carbohydrate metabolism

[Glycolysis (Embden-Meyerhof pathway), glucose => pyruvate (module M00001, complete in this genome)]
1) alpha-D-Glucose => alpha-D-Glucose 6-phosphate. ATP + alpha-D-Glucose <=> ADP + alpha-D-Glucose 6-phosphate (R01786, EC 2.7.1.2). Catalysed by glucokinase: LL667_01570; glucokinase: LL667_06525.
2) alpha-D-Glucose 6-phosphate <=> D-Fructose 6-phosphate (R13199, EC 5.3.1.9). Catalysed by glucose-6-phosphate isomerase: pgi (LL667_07675).
3) D-Fructose 6-phosphate => D-Fructose 1,6-bisphosphate. ATP + D-Fructose 6-phosphate <=> ADP + D-Fructose 1,6-bisphosphate (R00756, EC 2.7.1.11). Catalysed by 6-phosphofructokinase 1: pfkA (LL667_03230).
4) D-Fructose 1,6-bisphosphate <=> Glycerone phosphate + D-Glyceraldehyde 3-phosphate (R01068, EC 4.1.2.13). Catalysed by fructose-bisphosphate aldolase, class II: fbaA (LL667_06450).
5) Glycerone phosphate <=> D-Glyceraldehyde 3-phosphate. D-Glyceraldehyde 3-phosphate <=> Glycerone phosphate (R01015, EC 5.3.1.1). Catalysed by triosephosphate isomerase (TIM): tpiA (LL667_01490).
6) D-Glyceraldehyde 3-phosphate <=> 3-Phospho-D-glyceroyl phosphate. D-Glyceraldehyde 3-phosphate + Orthophosphate + NAD+ <=> 3-Phospho-D-glyceroyl phosphate + NADH + H+ (R01061, EC 1.2.1.12). Catalysed by glyceraldehyde 3-phosphate dehydrogenase (phosphorylating): gap (LL667_03235).
7) 3-Phospho-D-glyceroyl phosphate <=> 3-Phospho-D-glycerate. ATP + 3-Phospho-D-glycerate <=> ADP + 3-Phospho-D-glyceroyl phosphate (R01512, EC 2.7.2.3). Catalysed by phosphoglycerate kinase: LL667_06865.
8) 3-Phospho-D-glycerate <=> 2-Phospho-D-glycerate. 2-Phospho-D-glycerate <=> 3-Phospho-D-glycerate (R01518, EC 5.4.2.12). Catalysed by 2,3-bisphosphoglycerate-independent phosphoglycerate mutase: gpmI (LL667_00860).
9) 2-Phospho-D-glycerate <=> Phosphoenolpyruvate. 2-Phospho-D-glycerate <=> Phosphoenolpyruvate + H2O (R00658, EC 4.2.1.11). Catalysed by enolase 1/2/3: eno (LL667_04910).
10) Phosphoenolpyruvate => Pyruvate. ATP + Pyruvate <=> ADP + Phosphoenolpyruvate (R00200, EC 2.7.1.40). Catalysed by pyruvate kinase: pyk (LL667_08285).

[Gluconeogenesis, oxaloacetate => fructose-6P (module M00003, complete in this genome)]
1) Oxaloacetate => Phosphoenolpyruvate. ATP + Oxaloacetate <=> ADP + Phosphoenolpyruvate + CO2 (R00341, EC 4.1.1.49). Catalysed by phosphoenolpyruvate carboxykinase (ATP): pckA (LL667_05630).
2) Phosphoenolpyruvate <=> 2-Phospho-D-glycerate. Reaction R00658 (eno), as in step 9 of module M00001.
3) 2-Phospho-D-glycerate <=> 3-Phospho-D-glycerate. Reaction R01518 (gpmI), as in step 8 of module M00001.
4) 3-Phospho-D-glycerate <=> 3-Phospho-D-glyceroyl phosphate. Reaction R01512 (LL667_06865), as in step 7 of module M00001.
5) 3-Phospho-D-glyceroyl phosphate <=> D-Glyceraldehyde 3-phosphate. Reaction R01061 (gap), as in step 6 of module M00001.
6) D-Glyceraldehyde 3-phosphate <=> Glycerone phosphate. Reaction R01015 (tpiA), as in step 5 of module M00001.
7) Glycerone phosphate + D-Glyceraldehyde 3-phosphate <=> D-Fructose 1,6-bisphosphate. Reaction R01068 (fbaA), as in step 4 of module M00001.
8) D-Fructose 1,6-bisphosphate => D-Fructose 6-phosphate. D-Fructose 1,6-bisphosphate + H2O <=> D-Fructose 6-phosphate + Orthophosphate (R00762, EC 3.1.3.11). Catalysed by fructose-1,6-bisphosphatase I: fbp (LL667_09275).

[Pyruvate oxidation, pyruvate => acetyl-CoA (module M00307, complete in this genome)]
1) Pyruvate + Thiamin diphosphate => 2-(alpha-Hydroxyethyl)thiamine diphosphate. Pyruvate + Thiamin diphosphate <=> 2-(alpha-Hydroxyethyl)thiamine diphosphate + CO2 (R00014, EC 1.2.4.1). Catalysed by pyruvate dehydrogenase E1 component subunit alpha: pdhA (LL667_01210); pyruvate dehydrogenase E1 component subunit beta: LL667_03145.
2) 2-(alpha-Hydroxyethyl)thiamine diphosphate + Enzyme N6-(lipoyl)lysine <=> [Dihydrolipoyllysine-residue acetyltransferase] S-acetyldihydrolipoyllysine + Thiamin diphosphate (R03270, EC 1.2.4.1). Catalysed by pyruvate dehydrogenase E1 component subunit alpha: pdhA; pyruvate dehydrogenase E1 component subunit beta: LL667_03145.
3) [Dihydrolipoyllysine-residue acetyltransferase] S-acetyldihydrolipoyllysine <=> Acetyl-CoA + Enzyme N6-(dihydrolipoyl)lysine. Acetyl-CoA + Enzyme N6-(dihydrolipoyl)lysine <=> CoA + [Dihydrolipoyllysine-residue acetyltransferase] S-acetyldihydrolipoyllysine (R02569, EC 2.3.1.12). Catalysed by pyruvate dehydrogenase E2 component (dihydrolipoyllysine-residue acetyltransferase): LL667_01205.
  Alternative to steps 1-3: Pyruvate => Acetyl-CoA. Pyruvate + CoA + NAD+ <=> Acetyl-CoA + CO2 + NADH + H+ (R00209, EC 1.2.1.104). Catalysed by pyruvate dehydrogenase E1 component subunit alpha: pdhA; pyruvate dehydrogenase E1 component subunit beta: LL667_03145; dihydrolipoyl dehydrogenase: lpdA (LL667_02215), lpdA (LL667_12075); pyruvate dehydrogenase E2 component (dihydrolipoyllysine-residue acetyltransferase): LL667_01205.
4) Enzyme N6-(dihydrolipoyl)lysine <=> Enzyme N6-(lipoyl)lysine. Enzyme N6-(dihydrolipoyl)lysine + NAD+ <=> Enzyme N6-(lipoyl)lysine + NADH + H+ (R07618, EC 1.8.1.4). Catalysed by dihydrolipoyl dehydrogenase: lpdA.

[Further reactions]
  beta-D-Glucose => beta-D-Glucose 6-phosphate. ATP + beta-D-Glucose <=> ADP + beta-D-Glucose 6-phosphate (R01600, EC 2.7.1.2). Catalysed by glucokinase: LL667_01570; glucokinase: LL667_06525.
  alpha-D-Glucose 6-phosphate <=> beta-D-Glucose 6-phosphate (R02739, EC 5.3.1.9). Catalysed by glucose-6-phosphate isomerase: pgi.
  alpha-D-Glucose 6-phosphate <=> beta-D-Fructose 6-phosphate (R02740, EC 5.3.1.9). Catalysed by glucose-6-phosphate isomerase: pgi.
  Pyruvate <=> Phosphoenolpyruvate. ATP + Pyruvate + Orthophosphate <=> AMP + Phosphoenolpyruvate + Diphosphate (R00206, EC 2.7.9.1). Catalysed by pyruvate, orthophosphate dikinase: ppdK (LL667_01155).
  Acetate => Acetyl-CoA. ATP + Acetate + CoA <=> AMP + Diphosphate + Acetyl-CoA (R00235, EC 6.2.1.1). Catalysed by acetyl-CoA synthetase: acs (LL667_11940).
  Acetaldehyde <=> Acetate. Acetaldehyde + NAD+ + H2O <=> Acetate + NADH + H+ (R00710, EC 1.2.1.3). Catalysed by aldehyde dehydrogenase (NAD+): LL667_10910.
  Acetaldehyde <=> Acetate. Acetaldehyde + NADP+ + H2O <=> Acetate + NADPH + H+ (R00711, EC 1.2.1.-). Catalysed by aldehyde dehydrogenase: LL667_02940.
  Ethanol <=> Acetaldehyde. Ethanol + NADP+ <=> Acetaldehyde + NADPH + H+ (R00746, EC 1.1.1.2). Catalysed by alcohol dehydrogenase (NADP+): LL667_04575.
  D-Glucose 1-phosphate <=> alpha-D-Glucose 6-phosphate (R00959, EC 5.4.2.2). Catalysed by phosphoglucomutase: LL667_01340.

[Modules complete in this genome]
  Glycolysis, core module involving three-carbon compounds (M00002)
  Gluconeogenesis, oxaloacetate => fructose-6P (M00003)
  Glycolysis (Embden-Meyerhof pathway), glucose => pyruvate (M00001)
  Pyruvate oxidation, pyruvate => acetyl-CoA (M00307)
